MapMan bin: Chromatin organisation > post-translational histone modification > histone acetylation > NuA4 histone acetyltransferase complex > TINTIN module
Species: Marchantia polymorpha
Database: MapMan bin assignment (MapMan store resource 538)
Identifier: 12.3.2.1.3
Parent bin: Chromatin organisation > post-translational histone modification > histone acetylation > NuA4 histone acetyltransferase complex
Child terms with annotated genes: Chromatin organisation > post-translational histone modification > histone acetylation > NuA4 histone acetyltransferase complex > TINTIN module > component EAF7 (1); Chromatin organisation > post-translational histone modification > histone acetylation > NuA4 histone acetyltransferase complex > TINTIN module > methylation reader component MRG (1)

Chromatin organisation > post-translational histone modification > histone acetylation > NuA4 histone acetyltransferase complex > TINTIN module > component EAF7 (1):
mapoly0056s0111

Chromatin organisation > post-translational histone modification > histone acetylation > NuA4 histone acetyltransferase complex > TINTIN module > methylation reader component MRG (1):
mapoly0072s0079
